# Protein homeostasis > proteolysis > metallopeptidase activities > aminopeptidase activities > M17-class leucyl aminopeptidase (LAP)

Organism: Lonicera japonica
Source: MapMan bin assignment (PLAZA 5.0)

Genes assigned to this bin (1):
- Lj7A459T69

Identifier: 19.4.5.6.3
Parent bin: Protein homeostasis > proteolysis > metallopeptidase activities > aminopeptidase activities
